Biotin metabolism in Paeniclostridium sordellii R28058
Subsystem of AGORA2 Paeniclostridium sordellii R28058, a genome-scale metabolic model of Paeniclostridium sordellii R28058, version 2.01. It holds 5 reactions and 7 genes.
Reactions are grouped by the subsystem they have in other AGORA2 strains.

1. 8-amino-7-oxononanoate synthase (AOXSr), EC 2.3.1.47
   L-alanine + proton + Pimeloyl-CoA <=> 8-Amino-7-oxononanoate + Carbon dioxide + Coenzyme A  (cytoplasm)
   Genes: Paeniclostridium_sordellii_R28058__.RAST.CDS.2047

2. adenosylmethionine-8-amino-7-oxononanoate transaminase (AMAOTr), EC 2.6.1.62
   8-Amino-7-oxononanoate + S-Adenosyl-L-methionine <=> S-Adenosyl-4-methylthio-2-oxobutanoate + 7,8-Diaminononanoate  (cytoplasm)
   Genes: Paeniclostridium_sordellii_R28058__.RAST.CDS.996

3. dethiobiotin synthase (DBTS), EC 6.3.3.3
   ATP + Carbon dioxide + 7,8-Diaminononanoate => ADP + Dethiobiotin + 3 proton + hydrogenphosphate  (cytoplasm)
   Genes: Paeniclostridium_sordellii_R28058__.RAST.CDS.995

4. Biotin synthase (BTS4), EC 2.8.1.6
   S-Adenosyl-L-methionine + Dethiobiotin + Sulfur => Biotin + 5-Deoxyadenosine + proton + L-methionine  (cytoplasm)
   Genes: Paeniclostridium_sordellii_R28058__.RAST.CDS.994

5. biotin-carboxyl-carrier-protein:carbon-dioxide ligase (ADP-forming) (BTNCLi)
   Holocarboxylase (biotin covalent bound to Lys residue of apoC) + ATP + Bicarbonate => ADP + Carboxybiotin-carboxyl-carrier protein + proton + hydrogenphosphate  (cytoplasm)
   Genes: unknown gene and Paeniclostridium_sordellii_R28058__.RAST.CDS.1462 and Paeniclostridium_sordellii_R28058__.RAST.CDS.1461 and Paeniclostridium_sordellii_R28058__.RAST.CDS.3290

Genes: Paeniclostridium_sordellii_R28058__.RAST.CDS.996, Paeniclostridium_sordellii_R28058__.RAST.CDS.2047, Paeniclostridium_sordellii_R28058__.RAST.CDS.1462, Paeniclostridium_sordellii_R28058__.RAST.CDS.1461, Paeniclostridium_sordellii_R28058__.RAST.CDS.3290, Paeniclostridium_sordellii_R28058__.RAST.CDS.994, Paeniclostridium_sordellii_R28058__.RAST.CDS.995